Organism: Opitutus terrae PB90-1, genome GCF_000019965.1 (Verrucomicrobiota); 4 of 8 orthologous groups of one pathway present.

- dxs, Deoxyxylulose-5-phosphate synthase (COG1154; EC 2.2.1.7): OTER_RS14090 (WP_012375596.1, 646 aa)
  D-glyceraldehyde 3-phosphate + pyruvate + H(+) = 1-deoxy-D-xylulose 5-phosphate + CO2
- pdxA, 4-hydroxy-L-threonine phosphate dehydrogenase PdxA (COG1995; EC 1.1.1.262): OTER_RS10880 (WP_012374970.1, 341 aa), OTER_RS22965 (WP_012377338.1, 336 aa)
  4-(phosphooxy)-L-threonine + NAD(+) = 3-amino-2-oxopropyl phosphate + CO2 + NADH
- pdxJ, Pyridoxine 5'-phosphate synthase PdxJ (COG0854; EC 2.6.99.2): OTER_RS00915 (WP_012373013.1, 248 aa)
  3-amino-2-oxopropyl phosphate + 1-deoxy-D-xylulose 5-phosphate = pyridoxine 5'-phosphate + phosphate + 2 H2O + H(+)
- pdxH, Pyridoxine/pyridoxamine 5'-phosphate oxidase (COG0259; EC 1.4.3.5): OTER_RS04280 (WP_044891557.1, 212 aa), OTER_RS04460 (WP_012373711.1, 193 aa)
  (1) pyridoxamine 5'-phosphate + O2 + H2O = pyridoxal 5'-phosphate + H2O2 + NH4(+). (2) pyridoxine 5'-phosphate + O2 = pyridoxal 5'-phosphate + H2O2
Not found in this genome: PdxB (COG1052), pdxK (COG2240), SNZ1 (COG0214), SNZ2 (COG0311)

Pathway or system: Pyridoxal phosphate biosynthesis.
